Organism: Spirodela polyrhiza
Source: PlantRegMap
Method: promoter scan with the factor's binding motif, no further support

Genes with the motif in their promoter (236):
Spipo21G0022900 Spipo2G0038200 Spipo21G0022300 Spipo17G0011600 Spipo10G0016300 Spipo1G0114500 Spipo16G0009800 Spipo7G0060700 Spipo2G0037200 Spipo3G0084800 Spipo7G0002500 Spipo1G0091500 Spipo7G0033500 Spipo5G0074100 Spipo9G0004900 Spipo19G0026300 Spipo15G0031700 Spipo29G0010900 Spipo2G0038100 Spipo25G0007500 Spipo0G0092400 Spipo1G0033700 Spipo3G0054700 Spipo3G0010400 Spipo13G0010000
Spipo12G0023300 Spipo8G0040000 Spipo0G0156600 Spipo13G0048300 Spipo9G0050900 Spipo21G0012200 Spipo14G0029600 Spipo8G0064600 Spipo29G0021500 Spipo1G0026500 Spipo8G0066800 Spipo28G0001600 Spipo4G0082000 Spipo13G0056500 Spipo12G0004200 Spipo4G0030300 Spipo6G0062300 Spipo17G0014700 Spipo10G0029900 Spipo2G0037100 Spipo3G0080900 Spipo8G0025400 Spipo0G0076200 Spipo3G0031000 Spipo21G0022800
Spipo15G0017200 Spipo6G0041800 Spipo17G0007100 Spipo17G0017000 Spipo4G0020100 Spipo2G0037500 Spipo12G0023400 Spipo21G0014500 Spipo10G0048700 Spipo6G0002200 Spipo16G0023200 Spipo21G0012600 Spipo13G0046300 Spipo23G0025900 Spipo14G0005400 Spipo3G0086200 Spipo2G0047400 Spipo0G0186500 Spipo13G0056100 Spipo15G0014000 Spipo0G0170500 Spipo0G0071300 Spipo2G0028600 Spipo21G0041900 Spipo8G0015100
Spipo4G0106700 Spipo17G0046000 Spipo30G0011600 Spipo0G0148800 Spipo16G0023600 Spipo22G0020800 Spipo11G0055500 Spipo8G0042400 Spipo5G0009200 Spipo0G0147000 Spipo11G0036400 Spipo8G0047000 Spipo6G0067100 Spipo23G0012500 Spipo3G0084700 Spipo4G0073300 Spipo11G0040400 Spipo9G0005400 Spipo11G0062700 Spipo0G0141500 Spipo12G0023200 Spipo28G0012900 Spipo3G0026900 Spipo26G0002400 Spipo3G0098200
Spipo14G0021100 Spipo14G0037700 Spipo0G0089400 Spipo16G0022000 Spipo10G0050400 Spipo12G0005400 Spipo2G0035700 Spipo0G0178000 Spipo12G0042800 Spipo11G0043700 Spipo1G0007300 Spipo16G0022600 Spipo0G0018000 Spipo8G0052300 Spipo17G0036500 Spipo2G0044200 Spipo11G0012900 Spipo7G0039600 Spipo13G0013800 Spipo12G0019400 Spipo16G0023500 Spipo8G0053900 Spipo9G0033000 Spipo3G0013200 Spipo5G0066400
Spipo3G0091500 Spipo0G0186400 Spipo4G0019800 Spipo1G0032900 Spipo4G0051600 Spipo7G0014000 Spipo2G0126500 Spipo8G0049900 Spipo8G0055600 Spipo6G0055800 Spipo4G0049900 Spipo6G0022500 Spipo2G0073200 Spipo1G0073600 Spipo26G0014500 Spipo2G0069300 Spipo0G0018600 Spipo9G0056900 Spipo29G0013800 Spipo16G0017100 Spipo1G0073700 Spipo0G0164900 Spipo4G0014600 Spipo29G0025100 Spipo12G0002200
Spipo9G0005800 Spipo0G0081900 Spipo4G0007900 Spipo9G0047300 Spipo4G0014000 Spipo17G0025500 Spipo31G0008400 Spipo1G0001300 Spipo31G0002500 Spipo2G0104300 Spipo17G0001200 Spipo22G0031200 Spipo4G0102600 Spipo10G0055900 Spipo7G0067200 Spipo3G0098900 Spipo12G0061300 Spipo2G0115100 Spipo25G0003700 Spipo2G0104200 Spipo19G0009500 Spipo32G0006600 Spipo2G0028100 Spipo14G0033300 Spipo16G0016200
Spipo8G0017800 Spipo22G0031500 Spipo7G0012100 Spipo29G0019400 Spipo3G0061300 Spipo0G0116500 Spipo0G0068300 Spipo13G0013900 Spipo1G0054700 Spipo10G0055400 Spipo1G0083300 Spipo2G0112500 Spipo5G0005200 Spipo11G0025000 Spipo17G0028900 Spipo3G0035200 Spipo2G0042300 Spipo20G0006300 Spipo14G0028300 Spipo11G0024200 Spipo28G0011800 Spipo5G0015500 Spipo21G0039200 Spipo6G0014000 Spipo8G0001300
Spipo22G0033900 Spipo9G0042500 Spipo7G0003000 Spipo19G0010100 Spipo32G0006700 Spipo0G0109000 Spipo8G0003300 Spipo4G0102700 Spipo27G0001800 Spipo12G0066000 Spipo5G0059200 Spipo19G0027200 Spipo27G0013500 Spipo21G0011600 Spipo4G0102800 Spipo8G0047100 Spipo16G0037600 Spipo1G0017400 Spipo6G0019800 Spipo5G0042900 Spipo2G0116000 Spipo26G0019600 Spipo0G0059600 Spipo26G0004500 Spipo9G0047200
Spipo10G0023300 Spipo7G0065600 Spipo18G0025500 Spipo1G0039000 Spipo14G0030800 Spipo6G0050100 Spipo8G0058800 Spipo14G0045700 Spipo16G0013600 Spipo2G0076500 Spipo3G0019700

Regulon: Spipo14G0016600 targets
